Pathway: Cationic antimicrobial peptide (CAMP) resistance - Streptantibioticus cattleyicolor NRRL 8057 = DSM 46488
KEGG pathway sct01503
Organism: Streptantibioticus cattleyicolor NRRL 8057 = DSM 46488 (Prokaryotes > Bacteria > Actinomycetota > Streptantibioticus)
Derived from the reference map by orthology, which does not show that the pathway is active here.
Class: Human Diseases > Drug resistance: antimicrobial

## Genes
* SCAT_1403: Cell wall hydrolase/autolysin [K01448; EC 3.5.1.28]
* cypB (SCAT_3098): Peptidyl-prolyl cis-trans isomerase B [K03767; EC 5.2.1.8]
